Organism: Hymenobacter aquaticus. Proteins placed by automatic annotation (unreviewed entries).

Sub-pathway: spermidine from putrescine
Step 1 of 1: spermidine synthase (EC 2.5.1.16). Genes: speE (E5K00_09300, A0A4Z0Q6S6)
  S-adenosyl 3-(methylsulfanyl)propylamine + putrescine = S-methyl-5'-thioadenosine + spermidine + H(+) [RHEA:12721]

Pathway: spermidine biosynthesis (amine and polyamine biosynthesis) in Hymenobacter aquaticus.
